EMBL GEMs Pseudacidovorax intermedius NS331: Threonine and Lysine Metabolism
Organism: Pseudacidovorax intermedius NS331
13 reactions and 18 genes.
The model file names no subsystems; reactions are grouped by the subsystem or pathway that their identifiers have in BiGG, VMH, KEGG or MetaCyc, so a group may be only a fragment of its pathway.

1. Aspartate-semialdehyde dehydrogenase (ASAD), EC 1.2.1.11
   L-Aspartate 4-semialdehyde + NADP+ + Phosphate ⇌ 4-Phospho-L-aspartate + H+ + NADPH  (cytosol)
   Genes: WP_058644246.1

2. Aspartate kinase (ASPK), EC 2.7.2.4
   L-Aspartate + ATP ⇌ 4-Phospho-L-aspartate + ADP  (cytosol)
   Genes: WP_058640658.1

3. L-allo-threonine dehydrogenase (ATHRDHr), EC 1.1.1.381
   L-Allo-threonine + NADP+ ⇌ L-2-Amino-3-oxobutanoate + H+ + NADPH  (cytosol)
   Genes: WP_058642670.1 or WP_082702297.1

4. Dihydrodipicolinate synthase (DHDPS)
   L-Aspartate 4-semialdehyde + Pyruvate → 2,3-Dihydrodipicolinate + H+ + 2 H2O  (cytosol)
   Genes: WP_058642118.1 or WP_082702224.1

5. Dihydrodipicolinate reductase (NADPH) (DHDPRy), EC 1.3.1.26
   2,3-Dihydrodipicolinate + H+ + NADPH → NADP+ + 2,3,4,5-Tetrahydrodipicolinate  (cytosol)
   Genes: WP_058641687.1

6. Tetrahydrodipicolinate succinylase (THDPS), EC 2.3.1.117
   H2O + Succinyl-CoA + 2,3,4,5-Tetrahydrodipicolinate → CoA + N-Succinyl-2-L-amino-6-oxoheptanedioate  (cytosol)
   Genes: WP_058640022.1 or WP_058641713.1

7. Succinyldiaminopimelate transaminase (SDPTA), EC 2.6.1.17
   2-Oxoglutarate + N-Succinyl-LL-2,6-diaminoheptanedioate ⇌ L-Glutamate + N-Succinyl-2-L-amino-6-oxoheptanedioate  (cytosol)
   Genes: WP_058640023.1

8. Homoserine kinase (HSK), EC 2.7.1.39
   ATP + L-Homoserine → ADP + H+ + O-Phospho-L-homoserine  (cytosol)
   Genes: WP_058641079.1

9. Threonine synthase (THRS), EC 4.2.3.1
   H2O + O-Phospho-L-homoserine → Phosphate + L-Threonine  (cytosol)
   Genes: WP_058640593.1

10. Succinyl-diaminopimelate desuccinylase (SDPDS), EC 3.5.1.18
   H2O + N-Succinyl-LL-2,6-diaminoheptanedioate → LL-2,6-Diaminoheptanedioate + Succinate  (cytosol)
   Genes: WP_058640020.1 or WP_058641922.1 or WP_058642312.1

11. Diaminopimelate epimerase (DAPE), EC 5.1.1.7
   LL-2,6-Diaminoheptanedioate ⇌ Meso-2,6-Diaminoheptanedioate  (cytosol)
   Genes: WP_058642464.1

12. Diaminopimelate decarboxylase (DAPDC), EC 4.1.1.20
   Meso-2,6-Diaminoheptanedioate + H+ → CO2 + L-Lysine  (cytosol)
   Genes: WP_082702708.1

13. Lysine decarboxylase (LYSDC), EC 4.1.1.18
   H+ + L-Lysine → 1,5-Diaminopentane + CO2  (cytosol)
   Genes: WP_058641449.1

Genes: WP_058644246.1, WP_058640658.1, WP_058642670.1, WP_082702297.1, WP_082702708.1, WP_058642464.1, WP_058641687.1, WP_058642118.1, WP_082702224.1, WP_058641079.1, WP_058641449.1, WP_058640020.1, WP_058641922.1, WP_058642312.1, WP_058640023.1, WP_058640022.1, WP_058641713.1, WP_058640593.1